A KEGG organism pathway
Organism: Priestia flexa (Prokaryotes > Bacteria > Bacilli > Priestia)
Derived from the reference map by orthology, which does not show that the pathway is active here.

[Reaction sequence 1]
(1) Uracil <=> 5,6-Dihydrouracil. 5,6-Dihydrouracil + NAD+ <=> Uracil + NADH + H+ (R00977, EC 1.3.1.1). Catalysed by dihydropyrimidine dehydrogenase (NAD+) subunit PreT: BC359_05625; dihydropyrimidine dehydrogenase (NAD+) subunit PreA: BC359_05630.
(2) 5,6-Dihydrouracil <=> 3-Ureidopropionate. 5,6-Dihydrouracil + H2O <=> 3-Ureidopropionate (R02269, EC 3.5.2.2). Catalysed by dihydropyrimidinase: BC359_05635.
(3) 3-Ureidopropionate <=> beta-Alanine. 3-Ureidopropionate + H2O <=> beta-Alanine + CO2 + Ammonia (R00905, EC 3.5.1.6). Catalysed by beta-ureidopropionase / N-carbamoyl-L-amino-acid hydrolase: BC359_11985.
(4) New starting compound: Thymine => (R)-5,6-Dihydrothymine. (R)-5,6-Dihydrothymine + NAD+ <=> Thymine + NADH + H+ (R11026, EC 1.3.1.1). Catalysed by dihydropyrimidine dehydrogenase (NAD+) subunit PreT: BC359_05625; dihydropyrimidine dehydrogenase (NAD+) subunit PreA: BC359_05630.
(5) (R)-5,6-Dihydrothymine => (R)-3-Ureidoisobutyrate. (R)-5,6-Dihydrothymine + H2O <=> (R)-3-Ureidoisobutyrate (R03055, EC 3.5.2.2). Catalysed by dihydropyrimidinase: BC359_05635.
(6) (R)-3-Ureidoisobutyrate => (R)-3-Amino-2-methylpropanoate. (R)-3-Ureidoisobutyrate + H2O <=> (R)-3-Amino-2-methylpropanoate + CO2 + Ammonia (R04666, EC 3.5.1.6). Catalysed by beta-ureidopropionase / N-carbamoyl-L-amino-acid hydrolase: BC359_11985.

[Further reactions]
- 3-Oxopropanoate => Acetyl-CoA. 3-Oxopropanoate + CoA + NAD+ <=> Acetyl-CoA + CO2 + NADH + H+ (R00705, EC 1.2.1.18, 1.2.1.27). Catalysed by malonate-semialdehyde dehydrogenase (acetylating) / methylmalonate-semialdehyde dehydrogenase: BC359_15690, BC359_05660.
- 3-Oxopropanoate => Acetyl-CoA. 3-Oxopropanoate + CoA + NADP+ <=> Acetyl-CoA + CO2 + NADPH + H+ (R00706, EC 1.2.1.18). Catalysed by malonate-semialdehyde dehydrogenase (acetylating) / methylmalonate-semialdehyde dehydrogenase: BC359_15690, BC359_05660.
- beta-Alanine <=> 3-Oxopropanoate. beta-Alanine + 2-Oxoglutarate <=> 3-Oxopropanoate + L-Glutamate (R00908, EC 2.6.1.19). Catalysed by 4-aminobutyrate aminotransferase: BC359_16025; 4-aminobutyrate aminotransferase / (S)-3-amino-2-methylpropionate transaminase / 5-aminovalerate transaminase: BC359_07675.
- beta-Alanine => Pantothenate. ATP + (R)-Pantoate + beta-Alanine <=> AMP + Diphosphate + Pantothenate (R02473, EC 6.3.2.1). Catalysed by pantoate--beta-alanine ligase: BC359_14075.
- L-Aspartate => beta-Alanine. L-Aspartate <=> beta-Alanine + CO2 (R00489, EC 4.1.1.11). Catalysed by aspartate 1-decarboxylase: BC359_14070.
- 3-Aminopropanal => beta-Alanine. 3-Aminopropanal + NAD+ + H2O <=> beta-Alanine + NADH + H+ (R00904, EC 1.2.1.3). Catalysed by aldehyde dehydrogenase (NAD+): BC359_12665, BC359_13045.
- 4-Aminobutyraldehyde => 4-Aminobutanoate. 4-Aminobutyraldehyde + NAD+ + H2O <=> 4-Aminobutanoate + NADH + H+ (R02549, EC 1.2.1.3). Catalysed by aldehyde dehydrogenase (NAD+): BC359_12665, BC359_13045.

Name of this pathway: beta-Alanine metabolism - Priestia flexa
KEGG pathway bfx00410
Class: Metabolism > Metabolism of other amino acids

[Modules complete in this genome]
- Pyrimidine degradation, uracil => beta-alanine, thymine => 3-aminoisobutanoate (M00046)
